Alpha-glycerophosphate cycle in Amphibalanus amphitrite

Class: Phospholipid metabolism. Proteins placed by automatic annotation (unreviewed entries).

Member: glycerol-3-phosphate dehydrogenase (NAD(+)) (EC 1.1.1.8). Genes: Gpdh_0 (FJT64_010178, A0A6A4VM62), Gpdh_1 (FJT64_018693, A0A6A4X793)
  sn-glycerol 3-phosphate + NAD(+) = dihydroxyacetone phosphate + NADH + H(+) [RHEA:11092]
